Chromatin organisation > nucleosome remodeling > other chromatin remodeling activities > SSO1653-like group
Phyllostachys edulis, MapMan bin assignment (PLAZA 5.0)

Identifier: 12.4.8.2
Parent bin: Chromatin organisation > nucleosome remodeling > other chromatin remodeling activities
Child terms with annotated genes: Chromatin organisation > nucleosome remodeling > other chromatin remodeling activities > SSO1653-like group > chromatin remodeling factor (SHPRH) (2); Chromatin organisation > nucleosome remodeling > other chromatin remodeling activities > SSO1653-like group > chromatin remodeling factor (Mot1) (4); Chromatin organisation > nucleosome remodeling > other chromatin remodeling activities > SSO1653-like group > chromatin remodeling factor (ERCC6) (3)

Chromatin organisation > nucleosome remodeling > other chromatin remodeling activities > SSO1653-like group > chromatin remodeling factor (SHPRH) (2):
- PH02Gene21051
- PH02Gene27616

Chromatin organisation > nucleosome remodeling > other chromatin remodeling activities > SSO1653-like group > chromatin remodeling factor (Mot1) (4):
PH02Gene30209, PH02Gene30215, PH02Gene33469, PH02Gene50990

Chromatin organisation > nucleosome remodeling > other chromatin remodeling activities > SSO1653-like group > chromatin remodeling factor (ERCC6) (3):
- PH02Gene39885
- PH02Gene46688
- PH02Gene39886
